Pathway: Virion - Human immunodeficiency virus - Rhinolophus hipposideros (lesser horseshoe bat)
KEGG pathway rhii03260
Organism: Rhinolophus hipposideros (lesser horseshoe bat) (Eukaryotes > Animals > Mammals > Chiroptera)
Genes are placed on KEGG's reference pathway by orthology. The organism may not use every step.
Only part of this genome's gene assignments is listed here.
Class: Genetic Information Processing > Information processing in viruses

Genes
- LOC308507581 (308507581): C-C chemokine receptor type 5 [K04180]
- CD4 (308502805): T-cell surface glycoprotein CD4 [K06454]
- LOC308508832 (308508832): C-type lectin domain family 4 member L/M [K06563]
- CD209 (308508839): C-type lectin domain family 4 member L/M [K06563]
